One subsystem of EMBL GEMs Massilia putida 6NM 7T, a genome-scale metabolic model of Massilia putida 6NM 7T: 10 reactions and 5 genes.
The model file names no subsystems; reactions are grouped by the subsystem or pathway that their identifiers have in BiGG, VMH, KEGG or MetaCyc, so a group may be only a fragment of its pathway.

reaction | equation | compartment | EC | gene rule | PMID
Acetylornithine deacetylase | N2-Acetyl-L-ornithine + H2O -> Acetate + L Ornithine | cytosol | 3.5.1.14, 3.5.1.16 | WP_075794413.1 | -
Ornithine carbamoyltransferase | Carbamoyl phosphate + L Ornithine <-> L-Citrulline + H+ + Phosphate | cytosol | 2.1.3.3 | - | -
Gamma glutamyltransferase | Reduced glutathione + H2O <-> Cys-Gly + L-Glutamate | extracellular space | 3.4.19, 3.4.19.13 | WP_075794717.1 | -
Histidinol phosphate transaminase | L-Glutamate + 3-(Imidazol-4-yl)-2-oxopropyl phosphate -> 2-Oxoglutarate + H+ + L-Histidinol phosphate | cytosol | 2.6.1.9 | WP_075795241.1 | -
Imidazolonepropionase | H2O + 4-Imidazolone-5-propanoate -> N-Formimidoyl-L-glutamate | cytosol | 3.5.2, 3.5.2.7 | WP_075790966.1 | -
Methylmalonate semialdehyde dehydrogenase  acylating | CoA + NAD+ + S Methylmalonate semialdehyde -> CO2 + NADH + Propanoyl-CoA | cytosol | - | - | -
5 deoxyribos 5 ylhomocysteinase | H2O + S-Ribosyl-L-homocysteine -> L-Homocysteine + D-Ribose | cytosol | 4.4.1.21 | - | -
Sulfinoalanine decarboxylase | L-Cysteate -> CO2 + Taurine | cytosol | 4.1.1.15, 4.1.1.29 | - | -
L methionine R oxide reductase  trdrd | Reduced thioredoxin + L methionine R oxide -> H2O + L-Methionine + Oxidized thioredoxin | cytosol | - | WP_075791205.1 | -
L methionine R oxide  H2O2 | Hydrogen peroxide + L-Methionine -> H2O + L methionine R oxide | cytosol | - | WP_075791205.1 | -

Genes: WP_075794413.1, WP_075794717.1, WP_075795241.1, WP_075790966.1, WP_075791205.1

Subsystem: Amino acids and related molecules